IMP biosynthesis via salvage pathway in Pilibacter termitis

Class: Purine metabolism. Proteins placed by automatic annotation (unreviewed entries).

Sub-pathway: IMP from hypoxanthine
Step 1 of 1: hypoxanthine phosphoribosyltransferase (EC 2.4.2.8). Genes: SAMN02745116_01047 (A0A1T4MCX1), SAMN02745116_02028 (A0A1T4Q1W7)
  GMP + diphosphate = guanine + 5-phospho-alpha-D-ribose 1-diphosphate [RHEA:25424]
  IMP + diphosphate = hypoxanthine + 5-phospho-alpha-D-ribose 1-diphosphate [RHEA:17973]
